One subsystem of EMBL GEMs Rhodococcus coprophilus NBRC 100603, a genome-scale metabolic model of Rhodococcus coprophilus NBRC 100603: 6 reactions and 5 genes.
The model file names no subsystems; reactions are grouped by the subsystem or pathway that their identifiers have in BiGG, VMH, KEGG or MetaCyc, so a group may be only a fragment of its pathway.

1. Lysine oxygenase, EC 1.13.12.2
   L-Lysine + O2 → CO2 + H+ + H2O + 5-Aminopentanamide  (cytosol)
   Genes: WP_072704676.1

2. APENTAMAH, EC 3.5.1.30
   H2O + 5-Aminopentanamide → 5-Aminopentanoate + Ammonia  (cytosol)
   Genes: WP_084722721.1

3. 5-aminopentanoate:2-oxoglutarate aminotransferase, EC 2.6.1.48
   2-Oxoglutarate + 5-Aminopentanoate ⇌ L-Glutamate + 5-Oxopentanoate  (cytosol)
   Genes: WP_072702421.1

4. Glutarate-semialdehyde:NAD+ oxidoreductase, EC 1.2.1.20
   H2O + NAD+ + 5-Oxopentanoate → 2 H+ + NADH + Glutarate  (cytosol)
   Genes: WP_054720028.1 or WP_072699704.1

5. Glutaryl-CoA synthetase, EC 6.2.1.6
   ATP + CoA + Glutarate → ADP + Phosphate + Glutaryl-CoA  (cytosol)

6. Glutaryl-CoA dehydrogenase (citosol), EC 1.3.99.7
   FAD + H+ + Glutaryl-CoA → Crotonoyl-CoA + CO2 + FADH2  (cytosol)

Genes: WP_084722721.1, WP_072702421.1, WP_072704676.1, WP_054720028.1, WP_072699704.1

Subsystem: Lysine metabolism